One subsystem of EMBL GEMs Rubellimicrobium thermophilum DSM 16684, a genome-scale metabolic model of Rubellimicrobium thermophilum DSM 16684: 3 reactions and 2 genes.
The model file names no subsystems; reactions are grouped by the subsystem or pathway that their identifiers have in BiGG, VMH, KEGG or MetaCyc, so a group may be only a fragment of its pathway.

- Betaine aldehyde + H2O + NAD+ => Glycine betaine + 2 H+ + NADH in the cytosol. Betaine-aldehyde dehydrogenase (EC 1.2.1.8), encoded by WP_084465010.1.
- Glycine + H+ + Lipoylprotein => CO2 + S Aminomethyldihydrolipoylprotein in the cytosol. Glycine-cleavage complex (EC 1.4.4.2), encoded by WP_021096897.1.
- NAD+ + Dihydrolipoyl carrier protein LarG => H+ + NADH + Lipoyl carrier protein LarG in the cytosol. Dihydrolipoamide dehydrogenase, no gene assigned.

Genes: WP_084465010.1, WP_021096897.1

Subsystem: Glycine, serine and threonine metabolism